MapMan bin: Protein biosynthesis > translation initiation > Pre-Initiation Complex (PIC) module > eIF1 PIC assembly factor activity > assembly factor (eIF1)
Species: Oryza alta
Database: MapMan bin assignment (PLAZA 5.0)
Identifier: 17.4.1.1.1
Parent bin: Protein biosynthesis > translation initiation > Pre-Initiation Complex (PIC) module > eIF1 PIC assembly factor activity

Genes assigned to this bin (8):
GWHGAZTO005466, GWHGAZTO031584, GWHGAZTO035569, GWHGAZTO044269, GWHGAZTO045599, GWHGAZTO057803, GWHGAZTO084485, GWHGAZTO091769
